Ubiquinone and other terpenoid-quinone biosynthesis - Jeongeupia wiesaeckerbachi
KEGG pathway jwk00130
Organism: Jeongeupia wiesaeckerbachi (Prokaryotes > Bacteria > Betaproteobacteria > Jeongeupia)
Genes are placed on KEGG's reference pathway by orthology. The organism may not use every step.
Only part of this genome's gene assignments is listed here.
Class: Metabolism > Metabolism of cofactors and vitamins

Ubiquinone biosynthesis, prokaryotes, chorismate (+ polyprenyl-PP) => ubiquinol (module M00117, complete in this genome)
1. Chorismate <=> 4-Hydroxybenzoate. 4-Hydroxybenzoate + Pyruvate <=> Chorismate (R01302, EC 4.1.3.40). Catalysed by chorismate lyase: R0382_001764.
2. 4-Hydroxybenzoate + all-trans-Polyprenyl diphosphate => 4-Hydroxy-3-polyprenylbenzoate. all-trans-Polyprenyl diphosphate + 4-Hydroxybenzoate <=> 4-Hydroxy-3-polyprenylbenzoate + Diphosphate (R05000, EC 2.5.1.39). Catalysed by 4-hydroxybenzoate polyprenyltransferase: ubiA (R0382_001763).
3. 4-Hydroxy-3-polyprenylbenzoate => 2-Polyprenylphenol. 2-Polyprenylphenol + CO2 <=> 4-Hydroxy-3-polyprenylbenzoate (R04985, EC 4.1.1.98). Catalysed by 4-hydroxy-3-polyprenylbenzoate decarboxylase: ubiD (R0382_002383).
4. 2-Polyprenylphenol => 2-Polyprenyl-6-hydroxyphenol. Reaction R08768.
5. 2-Polyprenyl-6-hydroxyphenol => 2-Polyprenyl-6-methoxyphenol. 2-Polyprenyl-6-hydroxyphenol + S-Adenosyl-L-methionine <=> 2-Polyprenyl-6-methoxyphenol + S-Adenosyl-L-homocysteine (R08769, EC 2.1.1.222). Catalysed by 2-polyprenyl-6-hydroxyphenyl methylase / 3-demethylubiquinone-9 3-methyltransferase: ubiG (R0382_003422).
6. 2-Polyprenyl-6-methoxyphenol => 2-Methoxy-6-all-trans-polyprenyl-1,4-benzoquinol. Reaction R12658.
7. 2-Methoxy-6-all-trans-polyprenyl-1,4-benzoquinol => 5-Methoxy-2-methyl-3-(all-trans-polyprenyl)benzene-1,4-diol. S-Adenosyl-L-methionine + 2-Methoxy-6-all-trans-polyprenyl-1,4-benzoquinol <=> S-Adenosyl-L-homocysteine + 5-Methoxy-2-methyl-3-(all-trans-polyprenyl)benzene-1,4-diol (R09737, EC 2.1.1.201). Catalysed by demethylmenaquinone methyltransferase / 2-methoxy-6-polyprenyl-1,4-benzoquinol methylase: ubiE (R0382_000673).
8. 5-Methoxy-2-methyl-3-(all-trans-polyprenyl)benzene-1,4-diol => 3-Demethylubiquinol. Reaction R12067.
9. 3-Demethylubiquinol => Ubiquinol. S-Adenosyl-L-methionine + 3-Demethylubiquinol <=> S-Adenosyl-L-homocysteine + Ubiquinol (R12657, EC 2.1.1.64). Catalysed by 2-polyprenyl-6-hydroxyphenyl methylase / 3-demethylubiquinone-9 3-methyltransferase: ubiG.

Further reactions
Demethylmenaquinol => Menaquinol. Demethylmenaquinol + S-Adenosyl-L-methionine <=> Menaquinol + S-Adenosyl-L-homocysteine (R09736, EC 2.1.1.163). Catalysed by demethylmenaquinone methyltransferase / 2-methoxy-6-polyprenyl-1,4-benzoquinol methylase: ubiE.
Phylloquinone => Phylloquinol. Phylloquinone + NADH + H+ <=> Phylloquinol + NAD+ (R03816, EC 1.6.5.2). Catalysed by NAD(P)H dehydrogenase (quinone): wrbA (R0382_001517).
Menaquinone => Menaquinol. Menaquinone + H+ + NADH <=> Menaquinol + NAD+ (R02964, EC 1.6.5.2). Catalysed by NAD(P)H dehydrogenase (quinone): wrbA.
2-Polyprenyl-6-methoxy-1,4-benzoquinone + S-Adenosyl-L-methionine <=> 2-Polyprenyl-3-methyl-6-methoxy-1,4-benzoquinone + S-Adenosyl-L-homocysteine (R08774). Catalysed by demethylmenaquinone methyltransferase / 2-methoxy-6-polyprenyl-1,4-benzoquinol methylase: ubiE.

Modules complete in this genome
Ubiquinone biosynthesis, prokaryotes, chorismate (+ polyprenyl-PP) => ubiquinol (M00117)
